Fluorobenzoate degradation in Frankia symbiont subsp. Datisca glomerata
Subsystem of Path2Models BMID000000141038, a genome-scale metabolic model of Frankia symbiont subsp. Datisca glomerata. It holds 6 reactions and 2 genes.
The model assigns no subsystems; reactions are grouped by the KEGG pathway of their KEGG reaction, so a group may be only a fragment of its pathway. Arrows are two-way because the pipeline did not curate directions.

- H(+) + NADH(2-) + dioxygen + 3-fluorobenzoate <-> NAD(+) + 5-Fluorocyclohexadiene-cis,cis-1,2-diol-1-carboxylate in the intracellular. 3-fluorobenzoate,NADH:oxygen oxidoreductase (1,2-hydroxylating) (EC 1.14.12.10), encoded by FsymDg_2033. KEGG R08109.
- H(+) + NADH(2-) + dioxygen + 4-fluorobenzoate <-> NAD(+) + 4-Fluorocyclohexadiene-cis,cis-1,2-diol-1-carboxylate in the intracellular. 4-fluorobenzoate,NADH:oxygen oxidoreductase (1,2-hydroxylating) (EC 1.14.12.10), encoded by FsymDg_2033. KEGG R08110.
- H(+) + NADH(2-) + dioxygen + 2-fluorobenzoate <-> NAD(+) + 2-Fluorocyclohexadiene-cis,cis-1,2-diol-1-carboxylate in the intracellular. 2-fluorobenzoate,NADH:oxygen oxidoreductase (1,2-hydroxylating) (EC 1.14.12.10), encoded by FsymDg_2033. KEGG R08100.
- H(+) + NADH(2-) + dioxygen + 2-fluorobenzoate <-> NAD(+) + 6-Fluorocyclohexadiene-cis,cis-1,2-diol-1-carboxylate in the intracellular. 2-fluorobenzoate,NADH:oxygen oxidoreductase (1,2-hydroxylating) (EC 1.14.12.10), encoded by FsymDg_2033. KEGG R08101.
- H(+) + NADH(2-) + dioxygen + 3-fluorobenzoate <-> NAD(+) + 3-Fluorocyclohexadiene-cis,cis-1,2-diol-1-carboxylate in the intracellular. 3-fluorobenzoate,NADH:oxygen oxidoreductase (1,2-hydroxylating) (EC 1.14.12.10), encoded by FsymDg_2033. KEGG R08108.
- H(+) + NADH(2-) + 2-chlorobenzoate + dioxygen <-> CO(2) + catechol + Cl(-) + NAD(+) in the intracellular. 2-chlorobenzoate,NADH:oxygen oxidoreductase (1,2-hydroxylating, dechlorinating, decarboxylating) (EC 1.14.12.13), encoded by MetaCyc_GHLT_2051_MONOMER. KEGG R01033.